A KEGG organism pathway
Organism: Alistipes communis (Prokaryotes > Bacteria > Bacteroidota > Alistipes)
The steps and any description are KEGG's general ones. This genome's genes are matched to them by orthology.

[Reaction sequence 1 (genes listed for only part of it)]
Step 1: Phosphoenolpyruvate + D-Erythrose 4-phosphate => 2-Dehydro-3-deoxy-D-arabino-heptonate 7-phosphate. Reaction R01826. No gene is listed for this step.
Step 2: 2-Dehydro-3-deoxy-D-arabino-heptonate 7-phosphate => 3-Dehydroquinate. 2-Dehydro-3-deoxy-D-arabino-heptonate 7-phosphate <=> 3-Dehydroquinate + Orthophosphate (R03083, EC 4.2.3.4). Catalysed by 3-dehydroquinate synthase: aroB (A5CBH24_26260).
Step 3: 3-Dehydroquinate <=> 3-Dehydroshikimate. 3-Dehydroquinate <=> 3-Dehydroshikimate + H2O (R03084, EC 4.2.1.10). Catalysed by 3-dehydroquinate dehydratase II: aroQ (A5CBH24_02250).
Step 4: 3-Dehydroshikimate <=> Shikimate. Reaction R02413. No gene is listed for this step.
Step 5: Shikimate => Shikimate 3-phosphate. ATP + Shikimate <=> ADP + Shikimate 3-phosphate (R02412, EC 2.7.1.71). Catalysed by shikimate kinase: aroK (A5CBH24_19420).
Step 6: Shikimate 3-phosphate <=> 5-O-(1-Carboxyvinyl)-3-phosphoshikimate. Phosphoenolpyruvate + Shikimate 3-phosphate <=> Orthophosphate + 5-O-(1-Carboxyvinyl)-3-phosphoshikimate (R03460, EC 2.5.1.19). Catalysed by 3-phosphoshikimate 1-carboxyvinyltransferase: A5CBH24_02660.
Step 7: 5-O-(1-Carboxyvinyl)-3-phosphoshikimate => Chorismate. 5-O-(1-Carboxyvinyl)-3-phosphoshikimate <=> Chorismate + Orthophosphate (R01714, EC 4.2.3.5). Catalysed by chorismate synthase: A5CBH24_02670.

[Reaction sequence 2]
Step 1: Chorismate <=> Prephenate (R01715, EC 5.4.99.5). Catalysed by chorismate mutase: A5CBH24_08900.
Step 2: Prephenate => Phenylpyruvate. Prephenate <=> Phenylpyruvate + H2O + CO2 (R01373, EC 4.2.1.51). Catalysed by prephenate dehydratase: A5CBH24_08890.
Step 3: Phenylpyruvate <=> L-Phenylalanine. L-Phenylalanine + 2-Oxoglutarate <=> Phenylpyruvate + L-Glutamate (R00694, EC 2.6.1.1, 2.6.1.9). Catalysed by aspartate aminotransferase: A5CBH24_14670; histidinol-phosphate aminotransferase: hisC (A5CBH24_18050).

[Reaction sequence 3]
Step 1: Chorismate <=> Prephenate. Reaction R01715 (A5CBH24_08900), as in step 1 of reaction sequence 2.
Step 2: Prephenate <=> 3-(4-Hydroxyphenyl)pyruvate. Prephenate + NAD+ <=> 3-(4-Hydroxyphenyl)pyruvate + CO2 + NADH + H+ (R01728, EC 1.3.1.12). Catalysed by prephenate dehydrogenase: A5CBH24_02730.
Step 3: 3-(4-Hydroxyphenyl)pyruvate <=> L-Tyrosine. L-Tyrosine + 2-Oxoglutarate <=> 3-(4-Hydroxyphenyl)pyruvate + L-Glutamate (R00734, EC 2.6.1.1, 2.6.1.9). Catalysed by aspartate aminotransferase: A5CBH24_14670; histidinol-phosphate aminotransferase: hisC.

[Further reactions]
  Indoleglycerol phosphate <=> L-Tryptophan. L-Serine + Indoleglycerol phosphate <=> L-Tryptophan + D-Glyceraldehyde 3-phosphate + H2O (R02722, EC 4.2.1.20). Catalysed by tryptophan synthase beta chain: A5CBH24_08880.
  L-Arogenate => L-Phenylalanine. L-Arogenate <=> L-Phenylalanine + H2O + CO2 (R00691, EC 4.2.1.51). Catalysed by prephenate dehydratase: A5CBH24_08890.
  Indoleglycerol phosphate <=> Indole. Indoleglycerol phosphate <=> Indole + D-Glyceraldehyde 3-phosphate (R02340, EC 4.2.1.20). Catalysed by tryptophan synthase beta chain: A5CBH24_08880.
  Indole => L-Tryptophan. L-Serine + Indole <=> L-Tryptophan + H2O (R00674, EC 4.2.1.20). Catalysed by tryptophan synthase beta chain: A5CBH24_08880.

The pathway described above: Phenylalanine, tyrosine and tryptophan biosynthesis - Alistipes communis
KEGG pathway acou00400
Class: Metabolism > Amino acid metabolism
